MapMan bin: Carbohydrate metabolism > starch metabolism > biosynthesis > ADP-glucose pyrophosphorylase
Species: Spirodela polyrhiza
Database: MapMan bin assignment (PLAZA 5.0)
Identifier: 3.2.2.3
Parent bin: Carbohydrate metabolism > starch metabolism > biosynthesis

Genes assigned to this bin (4):
- Spipo18G0038500
- Spipo28G0001400
- Spipo3G0049000
- Spipo6G0024200
